Reactions with no subsystem in Pelagirhabdus alkalitolerans S5
Subsystem of EMBL GEMs Pelagirhabdus alkalitolerans S5, a genome-scale metabolic model of Pelagirhabdus alkalitolerans S5. It holds 13 reactions and 10 genes.

1. Arsenate reductase (thioredoxin) (ASR2), EC 1.20.4.4
   Arsenate + Reduced thioredoxin -> Arsenite + H2O + Oxidized thioredoxin  (cytosol)
   Genes: WP_090796221.1

2. NAD(P)H-flavin oxidoreductase (FLDO), EC 1.5.1.39
   Reduced FMN + NADP+ -> FMN + H+ + NADPH  (cytosol)
   Genes: WP_090794912.1

3. Glutathione peroxidase (GTHPe_1)
   Oxidized glutathione + 2 H2O <-> 2 Reduced glutathione + Hydrogen peroxide  (extracellular space)
   Genes: WP_090795392.1

4. Hydroxymethylglutaryl CoA synthase (ir) (HMGCOASi), EC 2.3.3.10
   Acetoacetyl-CoA + Acetyl-CoA + H2O -> CoA + H+ + Hydroxymethylglutaryl CoA  (cytosol)
   Genes: WP_090793413.1

5. Hydroxymethylglutaryl CoA reductase (ir) (HMGCOARi), EC 1.1.1.34
   2 H+ + 2 NADPH + Hydroxymethylglutaryl CoA -> CoA + 2 NADP+ + R Mevalonate  (cytosol)
   Genes: WP_090793415.1

6. IMP cyclohydrolase (ICH), EC 3.5.4.10
   5-Formamido-1-(5-phospho-D-ribosyl)imidazole-4-carboxamide -> H2O + IMP  (cytosol)
   Genes: WP_090795109.1

7. Phosphoglycerate mutase (PGM_1), EC 5.4.2.12
   3-Phospho-D-glycerate <-> D-Glycerate 2-phosphate  (cytosol)
   Genes: WP_090797233.1

8. SCYSSL (SCYSSL_1)
   2 Reduced glutathione + S-Sulfo-L-cysteine <-> L-Cysteine + Oxidized glutathione + H+ + Sulfite  (cytosol)

9. O succinylhomoserine lyase  L cysteine (SHSL1_1)
   L-Cysteine + O-Succinyl-L-homoserine -> H+ + Succinate + L Cystathionine  (cytosol)
   Genes: WP_090797286.1

10. Cystathionine g lyase (CYSTGL_1)
   H2O + L Cystathionine -> 2-Oxobutanoate + L-Cysteine + Ammonium  (cytosol)
   Genes: WP_090792271.1

11. Biomass reaction (Growth)
   0.000215957 10-Formyltetrahydrofolate + 0.497466 L-Alanine + 0.000215957 S-Adenosyl-L-methionine + 0.286451 L-Arginine + 0.233442 L-Asparagine + 0.233442 L-Aspartate + 52.4155 ATP + 0.00504062 Calcium + 0.00504062 Chloride + 0.000557809 CoA + 9.68419e-05 Co2+ + 0.129292 CTP + 0.000686609 Cu2+ + 0.0886878 L-Cysteine + 0.0253397 DATP + 0.0261638 DCTP + 0.0261638 DGTP + 0.0253397 DTTP + 0.000215957 FAD + 0.00650293 Fe2+ + 0.00756142 Fe3+ + 0.254849 L-Glutamine + 0.254849 L-Glutamate + 0.59329 Glycine + 0.208303 GTP + 47.0666 H2O + 0.0917461 L-Histidine + 0.281354 L-Isoleucine + 0.189029 Potassium + 0.436303 L-Leucine + 0.332324 L-Lysine + 0.148832 L-Methionine + 0.00840103 Magnesium + 0.000215957 5,10-Methylenetetrahydrofolate + 0.000669178 Mn2+ + 9.68419e-05 Menaquinol 8 + 0.00177318 NAD+ + 0.000432883 NADP+ + 0.179414 L-Phenylalanine + 0.214074 L-Proline + 0.000215957 Pyridoxal 5'-phosphate + 0.000215957 Riboflavin + 0.208977 L-Serine + 0.004201 Sulfate + 0.000215957 5,6,7,8-Tetrahydrofolate + 0.000215957 Thiamine diphosphate + 0.245675 L-Threonine + 0.0550478 L-Tryptophan + 0.133541 L-Tyrosine + 0.0968419 Undecaprenyl-diphospho-N-acetylmuramoyl-(N-acetylglucosamine)-L-ala-D-glu-meso-2,6-diaminopimeloyl-D-ala-D-ala + 0.139553 UTP + 0.409798 L-Valine + 0.000330231 Zinc -> 52.2462 ADP + 52.2462 H+ + 52.242 Phosphate + 0.749462 Diphosphate  (cytosol)

12. Cystathionine b lyase (CYSTL_1)
   H2O + L Cystathionine -> L-Homocysteine + Ammonium + Pyruvate  (cytosol)
   Genes: WP_090797286.1

13. Cystathionine b synthase (CYSTS_2)
   L-Homocysteine + L-Serine -> H2O + L Cystathionine  (cytosol)
   Genes: WP_090792274.1

Genes: WP_090796221.1, WP_090792271.1, WP_090797286.1, WP_090792274.1, WP_090794912.1, WP_090795392.1, WP_090793415.1, WP_090793413.1, WP_090795109.1, WP_090797233.1